Lipid metabolism > lipid trafficking > fatty acid export protein (FAX)
Ananas comosus, MapMan bin assignment (PLAZA 5.0)

Identifier: 5.8.3
Parent bin: Lipid metabolism > lipid trafficking

Genes assigned to this bin (4):
- LOC109728281 (protein FATTY ACID EXPORT 3, chloroplastic)
- Aco003112
- Aco010484
- LOC109723174 (protein FATTY ACID EXPORT 1, chloroplastic-like)
